Chorismate biosynthesis in Pedobacter africanus

Class: Metabolic intermediate biosynthesis. Proteins placed by automatic annotation (unreviewed entries).

Sub-pathway: chorismate from D-erythrose 4-phosphate and phosphoenolpyruvate
Step 3 of 7: 3-dehydroquinate dehydratase (EC 4.2.1.10). Genes: aroQ (SAMN04488524_3905, A0A1W2DJH8)
  3-dehydroquinate = 3-dehydroshikimate + H2O [RHEA:21096]
Step 5 of 7: shikimate kinase (EC 2.7.1.71). Genes: aroK (SAMN04488524_2816, A0A1W2C1V3)
  shikimate + ATP = 3-phosphoshikimate + ADP + H(+) [RHEA:13121]
Step 6 of 7: 3-phosphoshikimate 1-carboxyvinyltransferase (EC 2.5.1.19). Genes: SAMN04488524_4338 (A0A1W2E216)
  3-phosphoshikimate + phosphoenolpyruvate = 5-O-(1-carboxyvinyl)-3-phosphoshikimate + phosphate [RHEA:21256]
Step 7 of 7: chorismate synthase (EC 4.2.3.5). Genes: aroC (SAMN04488524_4337, A0A1W2DZW9)
  5-O-(1-carboxyvinyl)-3-phosphoshikimate = chorismate + phosphate [RHEA:21020]
